One subsystem of EMBL GEMs Hugenholtzia roseola DSM 9546, a genome-scale metabolic model of Hugenholtzia roseola DSM 9546: 6 reactions and 8 genes.
The model file names no subsystems; reactions are grouped by the subsystem or pathway that their identifiers have in BiGG, VMH, KEGG or MetaCyc, so a group may be only a fragment of its pathway.

1. Alanine racemase, EC 5.1.1.1
   L-Alanine ⇌ D-Alanine  (cytosol)
   Genes: WP_027003159.1 or WP_027003963.1

2. L-alanine transaminase, EC 2.6.1.2
   2-Oxoglutarate + L-Alanine ⇌ L-Glutamate + Pyruvate  (cytosol)
   Genes: WP_027003972.1 or WP_027004046.1

3. Aspartate transaminase, EC 2.6.1.1
   2-Oxoglutarate + L-Aspartate ⇌ L-Glutamate + Oxaloacetate  (cytosol)
   Genes: WP_027002152.1 or WP_027004046.1 or WP_051203419.1

4. L-asparaginase, EC 3.5.1.38
   L-Asparagine + H2O → L-Aspartate + Ammonium  (periplasm)
   Genes: WP_027002255.1

5. L-asparaginase, EC 3.5.1.38
   L-Asparagine + H2O → L-Aspartate + Ammonium  (cytosol)
   Genes: WP_027002255.1

6. Asparagine synthase (glutamine-hydrolysing), EC 6.3.5.4
   L-Aspartate + ATP + L-Glutamine + H2O → AMP + L-Asparagine + L-Glutamate + H+ + Diphosphate  (cytosol)
   Genes: WP_027001616.1

Subsystem: Alanine and Aspartate Metabolism